Photosynthesis > photophosphorylation > ATP synthase complex > membrane CF0 subcomplex > subunit b_
Coffea canephora, MapMan bin assignment (PLAZA 5.0)

Identifier: 1.1.9.1.3
Parent bin: Photosynthesis > photophosphorylation > ATP synthase complex > membrane CF0 subcomplex

Genes assigned to this bin (1):
- Cc08_g00530
